EMBL GEMs Roseovarius mucosus SMR3: PHAs Metabolism
Organism: Roseovarius mucosus SMR3
24 reactions and 2 genes.
The model file names no subsystems; reactions are grouped by the subsystem or pathway that their identifiers have in BiGG, VMH, KEGG or MetaCyc, so a group may be only a fragment of its pathway.

reaction | equation | compartment | EC | gene rule | PMID
3HAACOAT100: 3 Hydroxyacyl ACPCoA Transacylase | (R)-3-Hydroxydecanoyl-[acyl-carrier protein] + CoA <=> Acyl carrier protein + (R)-Hydroxydecanoyl-CoA | cytosol | - | - | -
3HAACOAT120: 3 Hydroxyacyl ACPCoA Transacylase | (R)-3-Hydroxydodecanoyl-[acyl-carrier protein] + CoA <=> Acyl carrier protein + (R)-3-Hydroxydodecanoyl-CoA | cytosol | - | - | -
3HAACOAT140: 3 Hydroxyacyl ACPCoA Transacylase | (R)-3-Hydroxytetradecanoyl-[acyl-carrier protein] + CoA <=> Acyl carrier protein + (R)-3-hydroxytetradecanoyl-coa | cytosol | - | - | -
3HAACOAT60: 3 Hydroxyacyl ACPCoA Transacylase | (R)-3-Hydroxyhexanoyl-[acyl-carrier protein] + CoA <=> Acyl carrier protein + (R)-Hydroxyhexanoyl-CoA | cytosol | - | - | -
3HAACOAT80: 3 Hydroxyacyl ACPCoA Transacylase | (R)-3-Hydroxyoctanoyl-[acyl-carrier protein] + CoA <=> Acyl carrier protein + (R)-Hydroxyoctanoyl-CoA | cytosol | - | - | -
PHAPC80 | (R)-Hydroxyoctanoyl-CoA + Medium-chain length Polyhydroxyalkanoate growing. => CoA + C8:0-Medium-chain length Polyhydroxyalkanoate. | cytosol | - | WP_008279148.1 | -
DPHAPC80 | CoA + C8:0-Medium-chain length Polyhydroxyalkanoate. => (R)-Hydroxyoctanoyl-CoA + Medium-chain length Polyhydroxyalkanoate growing. | cytosol | - | - | -
RHACOAR80: 3R  3 Hydroxyacyl CoANADP oxidoreductase | 3-Oxooctanoyl-CoA + H+ + NADPH <=> NADP+ + (R)-Hydroxyoctanoyl-CoA | cytosol | 1.1.1.36 | WP_081506422.1 | -
PHAPC100 | (R)-Hydroxydecanoyl-CoA + Medium-chain length Polyhydroxyalkanoate growing. => CoA + C10:0-Medium-chain length Polyhydroxyalkanoate. | cytosol | - | WP_008279148.1 | -
DPHAPC100 | CoA + C10:0-Medium-chain length Polyhydroxyalkanoate. => (R)-Hydroxydecanoyl-CoA + Medium-chain length Polyhydroxyalkanoate growing. | cytosol | - | - | -
RHACOAR100: 3R  3 Hydroxyacyl CoANADP oxidoreductase | 3-Oxodecanoyl-CoA + H+ + NADPH <=> NADP+ + (R)-Hydroxydecanoyl-CoA | cytosol | 1.1.1.36 | WP_081506422.1 | -
PHAPC120 | (R)-3-Hydroxydodecanoyl-CoA + Medium-chain length Polyhydroxyalkanoate growing. => CoA + C12:0-Medium-chain length Polyhydroxyalkanoate. | cytosol | - | WP_008279148.1 | -
DPHAPC120 | CoA + C12:0-Medium-chain length Polyhydroxyalkanoate. => (R)-3-Hydroxydodecanoyl-CoA + Medium-chain length Polyhydroxyalkanoate growing. | cytosol | - | - | -
RHACOAR120: R  Hydroxyacyl CoANADP oxidoreductase | 3-Oxododecanoyl-CoA + H+ + NADPH <=> NADP+ + (R)-3-Hydroxydodecanoyl-CoA | cytosol | - | WP_081506422.1 | -
PHAPC121 | (R)-Hydroxydodecanoyl-5-en-CoA + Medium-chain length Polyhydroxyalkanoate growing. => CoA + C12:1-Medium-chain length Polyhydroxyalkanoate. | cytosol | - | WP_008279148.1 | -
DPHAPC121 | CoA + C12:1-Medium-chain length Polyhydroxyalkanoate. => (R)-Hydroxydodecanoyl-5-en-CoA + Medium-chain length Polyhydroxyalkanoate growing. | cytosol | - | - | -
PHAPC140 | (R)-3-hydroxytetradecanoyl-coa + Medium-chain length Polyhydroxyalkanoate growing. => CoA + C14:0-Medium-chain length Polyhydroxyalkanoate. | cytosol | - | WP_008279148.1 | -
DPHAPC140 | CoA + C14:0-Medium-chain length Polyhydroxyalkanoate. => (R)-3-hydroxytetradecanoyl-coa + Medium-chain length Polyhydroxyalkanoate growing. | cytosol | - | - | -
RHACOAR140: 3R  3 Hydroxyacyl CoANADP oxidoreductase | 3-Oxotetradecanoyl-CoA + H+ + NADPH <=> NADP+ + (R)-3-hydroxytetradecanoyl-coa | cytosol | 1.1.1.36 | WP_081506422.1 | -
PHAPC141 | (R)-3-hydroxy-cis-myristol-7-eoyl-CoA + Medium-chain length Polyhydroxyalkanoate growing. => CoA + C14:1-Medium-chain length Polyhydroxyalkanoate. | cytosol | - | WP_008279148.1 | -
DPHAPC141 | CoA + C14:1-Medium-chain length Polyhydroxyalkanoate. => (R)-3-hydroxy-cis-myristol-7-eoyl-CoA + Medium-chain length Polyhydroxyalkanoate growing. | cytosol | - | - | -
PHAPC60 | (R)-Hydroxyhexanoyl-CoA + Medium-chain length Polyhydroxyalkanoate growing. => CoA + C6:0-Medium-chain length Polyhydroxyalkanoate | cytosol | - | WP_008279148.1 | -
DPHAPC60 | CoA + C6:0-Medium-chain length Polyhydroxyalkanoate => (R)-Hydroxyhexanoyl-CoA + Medium-chain length Polyhydroxyalkanoate growing. | cytosol | - | - | -
RHACOAR60: 3R  3 Hydroxyacyl CoANADP oxidoreductase | 3-Oxohexanoyl-CoA + H+ + NADPH <=> NADP+ + (R)-Hydroxyhexanoyl-CoA | cytosol | 1.1.1.36 | WP_081506422.1 | -